Glyoxylate cycle in Micromonospora pallida

Class: Carbohydrate metabolism. Proteins placed by automatic annotation (unreviewed entries).

Sub-pathway: (S)-malate from isocitrate
Step 2 of 2: malate synthase (EC 2.3.3.9). Genes: glcB (GA0074692_2686, A0A1C6SIG3)
  glyoxylate + acetyl-CoA + H2O = (S)-malate + CoA + H(+) [RHEA:18181]
